D-glycero-D-manno-heptose 7-phosphate biosynthesis in Pseudomonas japonica

Class: Carbohydrate biosynthesis. Proteins placed by automatic annotation (unreviewed entries).

Sub-pathway: D-glycero-alpha-D-manno-heptose 7-phosphate and D-glycero-beta-D-manno-heptose 7-phosphate from sedoheptulose 7-phosphate
Step 1 of 1: D-sedoheptulose-7-phosphate isomerase (EC 5.3.1.28). Genes: gmhA (SAMN05444352_101134, A0A239A3Z9)
  2 D-sedoheptulose 7-phosphate = D-glycero-alpha-D-manno-heptose 7-phosphate + D-glycero-beta-D-manno-heptose 7-phosphate [RHEA:27489]
